Organism: Pikeienuella piscinae. Proteins placed by automatic annotation (unreviewed entries).

Sub-pathway: L-threonine from L-aspartate
Step 1 of 5: aspartate kinase (EC 2.7.2.4). Genes: G5B40_00025 (A0A7L5BTS8)
  L-aspartate + ATP = 4-phospho-L-aspartate + ADP [RHEA:23776]
Step 2 of 5: aspartate-semialdehyde dehydrogenase (EC 1.2.1.11). Genes: asd (G5B40_17675, A0A7M3T7H4)
  L-aspartate 4-semialdehyde + phosphate + NADP(+) = 4-phospho-L-aspartate + NADPH + H(+) [RHEA:24284]
Step 5 of 5: threonine synthase (EC 4.2.3.1). Genes: G5B40_18245 (A0A7M3T5C9)
  O-phospho-L-homoserine + H2O = L-threonine + phosphate [RHEA:10840]

Not placed at a step:
Other members. Genes: G5B40_16250 (A0A7L5BWS9)

Pathway: L-threonine biosynthesis (amino-acid biosynthesis) in Pikeienuella piscinae.
